Pathway: Anthocyanin biosynthesis - Bidens hawaiensis
KEGG pathway bhw00942
Organism: Bidens hawaiensis (Eukaryotes > Plants > Eudicots > Daisy family)
Projected from a reference pathway through KEGG orthologs, so not all of it need apply to this organism.
Only part of this genome's gene assignments is listed here.
Class: Metabolism > Biosynthesis of other secondary metabolites

Reactions
* Pelargonidin 3-O-glucoside => Pelargonidin 3-O-(6-O-malonyl-beta-D-glucoside). Pelargonidin 3-O-glucoside + Malonyl-CoA <=> Pelargonidin 3-O-(6-O-malonyl-beta-D-glucoside) + CoA (R06801, EC 2.3.1.171). Catalysed by anthocyanin 3-O-glucoside-6''-O-malonyltransferase: 143576310.
* Cyanidin 3-O-glucoside => Cyanidin 3-O-(6-O-malonyl-beta-D-glucoside). Cyanidin 3-O-glucoside + Malonyl-CoA <=> Cyanidin 3-O-(6-O-malonyl-beta-D-glucoside) + CoA (R06817, EC 2.3.1.171). Catalysed by anthocyanin 3-O-glucoside-6''-O-malonyltransferase: 143576310.
* Delphinidin 3-O-glucoside => Delphinidin 3-O-(6''-O-malonyl)-beta-D-glucoside. Delphinidin 3-O-glucoside + Malonyl-CoA <=> Delphinidin 3-O-(6''-O-malonyl)-beta-D-glucoside + CoA (R07938, EC 2.3.1.171). Catalysed by anthocyanin 3-O-glucoside-6''-O-malonyltransferase: 143576310.
